Organism: Centropus bengalensis. Proteins placed by automatic annotation (unreviewed entries).

Member: prostaglandin-E synthase (EC 5.3.99.3). Genes: Ptges2 (CENBEN_R13251, A0A852LV92)
  prostaglandin H2 = prostaglandin E2 [RHEA:12893]
  prostaglandin H2 = (12S)-hydroxy-(5Z,8E,10E)-heptadecatrienoate + malonaldehyde [RHEA:48644]
Member. Genes: Ptgs1 (CENBEN_R06514, A0A852M765)
  (9Z,12Z)-octadecadienoate + AH2 + O2 = (9S)-hydroxy-(10E,12Z)-octadecadienoate + A + H2O [RHEA:75459]
  (9Z,12Z)-octadecadienoate + AH2 + O2 = (9R)-hydroxy-(10E,12Z)-octadecadienoate + A + H2O [RHEA:75447]
  (9Z,12Z)-octadecadienoate + AH2 + O2 = (13S)-hydroxy-(9Z,11E)-octadecadienoate + A + H2O [RHEA:75451]
  (9Z,12Z)-octadecadienoate + AH2 + O2 = (13R)-hydroxy-(9Z,11E)-octadecadienoate + A + H2O [RHEA:75455]

Pathway: prostaglandin biosynthesis (lipid metabolism) in Centropus bengalensis.
